Vesicle trafficking > post-Golgi trafficking > vesicle tethering > RAB-GTPase activation
Setaria viridis, MapMan bin assignment (PLAZA 5.0)

Identifier: 22.3.4.2
Parent bin: Vesicle trafficking > post-Golgi trafficking > vesicle tethering
Child terms with annotated genes: Vesicle trafficking > post-Golgi trafficking > vesicle tethering > RAB-GTPase activation > RAB-GTPase-activating protein (RAB-GAP) (21)

Vesicle trafficking > post-Golgi trafficking > vesicle tethering > RAB-GTPase activation > RAB-GTPase-activating protein (RAB-GAP) (21):
LOC117833537, LOC117835308, LOC117836171, LOC117838231, LOC117840355, LOC117841492, LOC117841573, LOC117842814, LOC117844765, LOC117846285, LOC117848622, LOC117852720, LOC117854804, LOC117855408, LOC117856041, LOC117857963, LOC117860960, LOC117861367, LOC117862029, LOC117862049, LOC117862679
